Styrene degradation in Virgibacillus ihumii
Subsystem of 2686091.3 (emmamglass/ProbioticsAndWomensHealth), a genome-scale metabolic model of Virgibacillus ihumii. It holds 3 reactions and 9 genes.
The model file names no subsystems; reactions are grouped by the subsystem or pathway that their identifiers have in BiGG, VMH, KEGG or MetaCyc, so a group may be only a fragment of its pathway.
Identifiers like lao:AOX59_08265 are KEGG genes, often of other species, which seem to stand in for this genome's matching genes.

- 3-Vinylcatechol + O2 => 2-Hydroxy-6-oxoocta-2,4,7-trienoate + H+ in the cytosol. rxn03704 (EC 1.13.11.2), encoded by lao:AOX59_08265 or lao:AOX59_12310 or vil:CFK37_10895 or lao:AOX59_17265.
- PACT + NH3 => Benzyl cyanide + 2 H2O + H+ in the cytosol. NIT2 (NITRILASE 2) (EC 3.5.5.1), encoded by bsaf:BSL056_09820.
- Acrylamide + H2O => Acrylate + NH3 in the cytosol. Acrylamidase (EC 3.5.1.4), encoded by lagg:B0E33_10030 or ocn:CUC15_03800 or vne:CFK40_20435 or fbt:D770_25305.